# RNA biosynthesis > RNA polymerase II-dependent transcription > transcription co-activation > SAGA complex > HAT histone acetyltransferase module > component GCN5/ADA4

Organism: Olea europaea
Source: MapMan bin assignment (PLAZA 5.0)

Genes assigned to this bin (1):
- Oeu018178.1

Identifier: 15.3.4.3.1.1
Parent bin: RNA biosynthesis > RNA polymerase II-dependent transcription > transcription co-activation > SAGA complex > HAT histone acetyltransferase module
